Glycolysis in Bacteroides luti

Class: Carbohydrate degradation. Proteins placed by automatic annotation (unreviewed entries).

Sub-pathway: D-glyceraldehyde 3-phosphate and glycerone phosphate from D-glucose
Step 2 of 4: glucose-6-phosphate isomerase (EC 5.3.1.9). Genes: pgi (SAMN05444405_103179, A0A1M4WUY4)
  alpha-D-glucose 6-phosphate = beta-D-fructose 6-phosphate [RHEA:11816]
Step 3 of 4: diphosphate--fructose-6-phosphate 1-phosphotransferase (EC 2.7.1.90). Genes: pfp (SAMN05444405_11040, A0A1M5CGR4)
  beta-D-fructose 6-phosphate + diphosphate = beta-D-fructose 1,6-bisphosphate + phosphate + H(+) [RHEA:13613]
Step 3 of 4: 6-phosphofructokinase (EC 2.7.1.11). Genes: pfkA (SAMN05444405_10639, A0A1M4ZT97), pfkA (SAMN05444405_10961, A0A1M5C0H7)
  beta-D-fructose 6-phosphate + ATP = beta-D-fructose 1,6-bisphosphate + ADP + H(+) [RHEA:16109]

Sub-pathway: D-glyceraldehyde 3-phosphate from glycerone phosphate
Step 1 of 1: triose-phosphate isomerase (EC 5.3.1.1). Genes: tpiA (SAMN05444405_1174, A0A1M5FJB7)
  D-glyceraldehyde 3-phosphate = dihydroxyacetone phosphate [RHEA:18585]

Sub-pathway: pyruvate from D-glyceraldehyde 3-phosphate
Step 2 of 5: phosphoglycerate kinase (EC 2.7.2.3). Genes: pgk (SAMN05444405_11078, A0A1M5CKQ7)
  (2R)-3-phosphoglycerate + ATP = (2R)-3-phospho-glyceroyl phosphate + ADP [RHEA:14801]
Step 3 of 5: phosphoglycerate mutase (2,3-diphosphoglycerate-dependent) (EC 5.4.2.11); phosphoglycerate mutase (2,3-diphosphoglycerate-independent) (EC 5.4.2.12). Genes: gpmI (SAMN05444405_106117, A0A1M5A2K9)
  (2R)-2-phosphoglycerate = (2R)-3-phosphoglycerate [RHEA:15901]
Step 4 of 5: phosphopyruvate hydratase (EC 4.2.1.11). Genes: eno (SAMN05444405_107113, A0A1M5AWP2)
  (2R)-2-phosphoglycerate = phosphoenolpyruvate + H2O [RHEA:10164]
Step 5 of 5: pyruvate kinase (EC 2.7.1.40). Genes: SAMN05444405_11120 (A0A1M5D0H0)
  pyruvate + ATP = phosphoenolpyruvate + ADP + H(+) [RHEA:18157]
